Organism: Zea mays
Source: MapMan bin assignment (MapMan store resource 537)

Genes assigned to this bin (1):
- LOC100273973 (uncharacterized LOC100273973)

MapMan bin: Protein translocation > chloroplast > inner envelope TIC translocation system > translocation channel (Tic110)
Identifier: 23.1.3.2
Parent bin: Protein translocation > chloroplast > inner envelope TIC translocation system
